Pathway: Glycine, serine and threonine metabolism - Agathobacter rectalis ATCC 33656
KEGG pathway ere00260
Organism: Agathobacter rectalis ATCC 33656 (Prokaryotes > Bacteria > Clostridia > Agathobacter)
Derived from the reference map by orthology, which does not show that the pathway is active here.
Class: Metabolism > Amino acid metabolism

[Threonine biosynthesis, aspartate => homoserine => threonine (module M00018, complete in this genome)]
(1) L-Aspartate => 4-Phospho-L-aspartate. ATP + L-Aspartate <=> ADP + 4-Phospho-L-aspartate (R00480, EC 2.7.2.4). Catalysed by aspartate kinase: EUBREC_2796.
(2) 4-Phospho-L-aspartate => L-Aspartate 4-semialdehyde. L-Aspartate 4-semialdehyde + Orthophosphate + NADP+ <=> 4-Phospho-L-aspartate + NADPH + H+ (R02291, EC 1.2.1.11). Catalysed by aspartate-semialdehyde dehydrogenase: EUBREC_2152.
(3) L-Aspartate 4-semialdehyde <=> L-Homoserine. L-Homoserine + NAD+ <=> L-Aspartate 4-semialdehyde + NADH + H+ (R01773, EC 1.1.1.3). Catalysed by homoserine dehydrogenase: EUBREC_0724. Alternatively: L-Homoserine + NADP+ <=> L-Aspartate 4-semialdehyde + NADPH + H+ (R01775, EC 1.1.1.3). Catalysed by homoserine dehydrogenase: EUBREC_0724.
(4) L-Homoserine => O-Phospho-L-homoserine. ATP + L-Homoserine <=> ADP + O-Phospho-L-homoserine (R01771, EC 2.7.1.39). Catalysed by phosphoserine / homoserine phosphotransferase: EUBREC_2971.
(5) O-Phospho-L-homoserine => L-Threonine. O-Phospho-L-homoserine + H2O <=> L-Threonine + Orthophosphate (R01466, EC 4.2.3.1). Catalysed by threonine synthase: EUBREC_1992.

[Serine biosynthesis, glycerate-3P => serine (module M00020, complete in this genome)]
(1) 3-Phospho-D-glycerate <=> 3-Phosphonooxypyruvate. 3-Phospho-D-glycerate + NAD+ <=> 3-Phosphonooxypyruvate + NADH + H+ (R01513, EC 1.1.1.95). Catalysed by D-3-phosphoglycerate dehydrogenase / 2-oxoglutarate reductase: EUBREC_1207, EUBREC_1874.
(2) 3-Phosphonooxypyruvate <=> O-Phospho-L-serine. O-Phospho-L-serine + 2-Oxoglutarate <=> 3-Phosphonooxypyruvate + L-Glutamate (R04173, EC 2.6.1.52). Catalysed by phosphoserine aminotransferase: EUBREC_1875.
(3) O-Phospho-L-serine => L-Serine. O-Phospho-L-serine + H2O <=> L-Serine + Orthophosphate (R00582, EC 3.1.3.3). Catalysed by phosphoserine / homoserine phosphotransferase: EUBREC_2971.

[Further reactions]
* Glycine <=> L-Serine. 5,10-Methylenetetrahydrofolate + Glycine + H2O <=> Tetrahydrofolate + L-Serine (R00945, EC 2.1.2.1). Catalysed by glycine hydroxymethyltransferase: EUBREC_1119.
* L-Serine => Pyruvate. L-Serine <=> Pyruvate + Ammonia (R00220, EC 4.3.1.19). Catalysed by threonine dehydratase: EUBREC_1503.
* L-Threonine <=> Glycine. L-Threonine <=> Glycine + Acetaldehyde (R00751, EC 4.1.2.48). Catalysed by threonine aldolase: EUBREC_2364.
* Glycine <=> L-Allothreonine. L-Allothreonine <=> Glycine + Acetaldehyde (R06171, EC 4.1.2.48). Catalysed by threonine aldolase: EUBREC_2364.
* L-Threonine => 2-Oxobutanoate. L-Threonine <=> 2-Oxobutanoate + Ammonia (R00996, EC 4.3.1.19). Catalysed by threonine dehydratase: EUBREC_1503.
* L-Serine => Phosphatidylserine. CDP-diacylglycerol + L-Serine <=> CMP + Phosphatidylserine (R01800, EC 2.7.8.8). Catalysed by CDP-diacylglycerol---serine O-phosphatidyltransferase: EUBREC_2566.
* L-Serine => L-Tryptophan. L-Serine + Indoleglycerol phosphate <=> L-Tryptophan + D-Glyceraldehyde 3-phosphate + H2O (R02722, EC 4.2.1.20). Catalysed by tryptophan synthase alpha chain: EUBREC_2975; tryptophan synthase beta chain: EUBREC_2976.
* D-Glycerate => 2-Phospho-D-glycerate. D-Glycerate + ATP <=> 2-Phospho-D-glycerate + ADP (R08572, EC 2.7.1.165). Catalysed by glycerate 2-kinase: EUBREC_0522.
* 2-Phospho-D-glycerate <=> 3-Phospho-D-glycerate (R01518, EC 5.4.2.11, 5.4.2.12). Catalysed by 2,3-bisphosphoglycerate-dependent phosphoglycerate mutase: EUBREC_0649; 2,3-bisphosphoglycerate-independent phosphoglycerate mutase: EUBREC_1525.

[Modules complete in this genome]
* Serine biosynthesis, glycerate-3P => serine (M00020)
* Threonine biosynthesis, aspartate => homoserine => threonine (M00018)
